Lelliottia_amnigena_S31_bc31_testmultiplegenomes (TheMEMOLab/SalmonMicrobialGenomeAtlas_SMGA): Tetrahydrobiopterin metabolism
Organism: Lelliottia amnigena
3 reactions and 7 genes.

reaction | equation | compartment | EC | gene rule | PMID
6, 7-Dihydropteridine Reductase | 6,7-dihydrobiopterin + H+ + NADH → NAD+ + 5,6,7,8-tetrahydrobiopterin | cytosol | 1.5.1.34 | Lelliottia_amnigena_S31_bc31__testmultiplegenomes.RAST.CDS.307 | -
GTP Cyclohydrolase I | GTP + H2O → 7,8-dihydroneopterin 3-triphosphate(4-) + Formate + H+ | cytosol | 3.5.4.16 | (Lelliottia_amnigena_S31_bc31__testmultiplegenomes.RAST.CDS.5562 or Lelliottia_amnigena_S31_bc31__testmultiplegenomes.RAST.CDS.5561 or Lelliottia_amnigena_S31_bc31__testmultiplegenomes.RAST.CDS.5559 or Lelliottia_amnigena_S31_bc31__testmultiplegenomes.RAST.CDS.5560) or (Lelliottia_amnigena_S31_bc31__testmultiplegenomes.RAST.CDS.7157 or Lelliottia_amnigena_S31_bc31__testmultiplegenomes.RAST.CDS.7156) | -
NADPH:6, 7-Dihydropteridine Oxidoreductase Ec:1.5.1.34 | 6,7-dihydrobiopterin + H+ + NADPH → NADP+ + 5,6,7,8-tetrahydrobiopterin | cytosol | - | Lelliottia_amnigena_S31_bc31__testmultiplegenomes.RAST.CDS.307 | -